EMBL GEMs Streptomyces avermitilis MA 4680 NBRC 14893: Pyrimidine metabolism
Organism: Streptomyces avermitilis MA 4680 NBRC 14893
4 reactions and 3 genes.
The model file names no subsystems; reactions are grouped by the subsystem or pathway that their identifiers have in BiGG, VMH, KEGG or MetaCyc, so a group may be only a fragment of its pathway.

1. DCTP deaminase (DCTPD2), EC 3.5.4.13
   CTP + H+ + H2O -> Ammonium + UTP  (cytosol)
   Genes: WP_010985889.1

2. ITP:cytidine 5'-phosphotransferase (ITCY), EC 2.7.1.48
   Cytidine + ITP -> CMP + H+ + IDP  (cytosol)
   Genes: WP_010985250.1

3. Thymidylate synthase (FAD dependent) (TMDS3), EC 2.1.1.148
   DUMP + H+ + 5,10-Methylenetetrahydrofolate + NADPH -> DTMP + NADP+ + 5,6,7,8-Tetrahydrofolate  (cytosol)
   Genes: WP_010983954.1

4. Uridine kinase (ITP:Uridine) (URIK3), EC 2.7.1.48
   ITP + Uridine -> H+ + IDP + UMP  (cytosol)
   Genes: WP_010985250.1